# Propanoate metabolism - Pseudofrankia inefficax
KEGG pathway fri00640
Organism: Pseudofrankia inefficax (Prokaryotes > Bacteria > Actinomycetota > Pseudofrankia)
Projected from a reference pathway through KEGG orthologs, so not all of it need apply to this organism.
Class: Metabolism > Carbohydrate metabolism

Propanoyl-CoA metabolism, propanoyl-CoA => succinyl-CoA (module M00741, complete in this genome):
1. Propanoyl-CoA => (S)-Methylmalonyl-CoA. ATP + Propanoyl-CoA + HCO3- <=> ADP + Orthophosphate + (S)-Methylmalonyl-CoA (R01859, EC 6.4.1.3). Catalysed by propionyl-CoA carboxylase beta subunit: FraEuI1c_6119; acetyl-CoA/propionyl-CoA/long-chain acyl-CoA carboxylase, biotin carboxylase, biotin carboxyl carrier protein: FraEuI1c_6121; acetyl-CoA/propionyl-CoA carboxylase carboxyl transferase subunit: FraEuI1c_1184, FraEuI1c_3080; acyl-CoA carboxylase epsilon subunit: FraEuI1c_6120.
2. (S)-Methylmalonyl-CoA <=> (R)-Methylmalonyl-CoA. (R)-Methylmalonyl-CoA <=> (S)-Methylmalonyl-CoA (R02765, EC 5.1.99.1). Catalysed by methylmalonyl-CoA/ethylmalonyl-CoA epimerase: FraEuI1c_3572, FraEuI1c_4196.
3. (R)-Methylmalonyl-CoA <=> Succinyl-CoA (R00833, EC 5.4.99.2). Catalysed by methylmalonyl-CoA mutase: FraEuI1c_4942, FraEuI1c_4943; methylmalonyl-CoA mutase, N-terminal domain: FraEuI1c_5412; methylmalonyl-CoA mutase, C-terminal domain: FraEuI1c_5411.

Further reactions:
Propenoyl-CoA <=> 3-Hydroxypropionyl-CoA. 3-Hydroxypropionyl-CoA <=> Propenoyl-CoA + H2O (R03045, EC 4.2.1.17). Catalysed by enoyl-CoA hydratase: FraEuI1c_5229; 3-hydroxyacyl-CoA dehydrogenase / enoyl-CoA hydratase / 3-hydroxybutyryl-CoA epimerase: FraEuI1c_5724.
3-Oxopropanoate => Acetyl-CoA. 3-Oxopropanoate + CoA + NAD+ <=> Acetyl-CoA + CO2 + NADH + H+ (R00705, EC 1.2.1.18, 1.2.1.27). Catalysed by malonate-semialdehyde dehydrogenase (acetylating) / methylmalonate-semialdehyde dehydrogenase: FraEuI1c_5929.
3-Oxopropanoate => Acetyl-CoA. 3-Oxopropanoate + CoA + NADP+ <=> Acetyl-CoA + CO2 + NADPH + H+ (R00706, EC 1.2.1.18). Catalysed by malonate-semialdehyde dehydrogenase (acetylating) / methylmalonate-semialdehyde dehydrogenase: FraEuI1c_5929.
Propanoyl-CoA <=> Propionyladenylate. Propionyladenylate + CoA <=> AMP + Propanoyl-CoA (R00926, EC 6.2.1.1). Catalysed by acetyl-CoA synthetase: FraEuI1c_4076, FraEuI1c_4121, FraEuI1c_0980, FraEuI1c_3580.
Propionyladenylate <=> Propanoate. ATP + Propanoate <=> Diphosphate + Propionyladenylate (R01354, EC 6.2.1.1). Catalysed by acetyl-CoA synthetase: FraEuI1c_4076, FraEuI1c_4121, FraEuI1c_0980, FraEuI1c_3580.
Propanoate <=> Propanoyl-CoA. ATP + Propanoate + CoA <=> ADP + Orthophosphate + Propanoyl-CoA (R00920, EC 6.2.1.13). Catalysed by acetate---CoA ligase (ADP-forming): FraEuI1c_3221, FraEuI1c_5271.
Thiamin diphosphate + 2-Oxobutanoate => 2-(alpha-Hydroxypropyl)thiamine diphosphate. 2-Oxobutanoate + Thiamin diphosphate <=> 2-(alpha-Hydroxypropyl)thiamine diphosphate + CO2 (R10996, EC 1.2.4.4). Catalysed by 2-oxoisovalerate dehydrogenase E1 component subunit alpha: FraEuI1c_7123, FraEuI1c_2721; 2-oxoisovalerate dehydrogenase E1 component subunit beta: FraEuI1c_7124, FraEuI1c_2722; 2-oxoisovalerate dehydrogenase E1 component: FraEuI1c_5335.
2-(alpha-Hydroxypropyl)thiamine diphosphate + Enzyme N6-(lipoyl)lysine <=> Enzyme N6-(S-propyldihydrolipoyl)lysine + Thiamin diphosphate (R10997, EC 1.2.4.4). Catalysed by 2-oxoisovalerate dehydrogenase E1 component subunit alpha: FraEuI1c_7123, FraEuI1c_2721; 2-oxoisovalerate dehydrogenase E1 component subunit beta: FraEuI1c_7124, FraEuI1c_2722; 2-oxoisovalerate dehydrogenase E1 component: FraEuI1c_5335.
Enzyme N6-(S-propyldihydrolipoyl)lysine => Enzyme N6-(dihydrolipoyl)lysine + Propanoyl-CoA. Propanoyl-CoA + Enzyme N6-(dihydrolipoyl)lysine <=> CoA + Enzyme N6-(S-propyldihydrolipoyl)lysine (R10998, EC 2.3.1.168). Catalysed by 2-oxoisovalerate dehydrogenase E2 component (dihydrolipoyl transacylase): FraEuI1c_2723, FraEuI1c_7125.
Enzyme N6-(dihydrolipoyl)lysine => Enzyme N6-(lipoyl)lysine. Enzyme N6-(dihydrolipoyl)lysine + NAD+ <=> Enzyme N6-(lipoyl)lysine + NADH + H+ (R07618, EC 1.8.1.4). Catalysed by dihydrolipoyl dehydrogenase: FraEuI1c_1769.
Propanoate <=> Propanoyl phosphate. ATP + Propanoate <=> ADP + Propanoyl phosphate (R01353, EC 2.7.2.1). Catalysed by acetate kinase: FraEuI1c_1119.
Propenoyl-CoA => Propanoyl-CoA. Propanoyl-CoA + NADP+ <=> Propenoyl-CoA + NADPH + H+ (R00919, EC 1.3.1.-). Catalysed by acrylyl-CoA reductase (NADPH): FraEuI1c_3333.
beta-Alanine <=> 3-Oxopropanoate. beta-Alanine + 2-Oxoglutarate <=> 3-Oxopropanoate + L-Glutamate (R00908, EC 2.6.1.19). Catalysed by 4-aminobutyrate aminotransferase / (S)-3-amino-2-methylpropionate transaminase / 5-aminovalerate transaminase: FraEuI1c_4641.
Acetyl-CoA => Malonyl-CoA. ATP + Acetyl-CoA + HCO3- <=> ADP + Orthophosphate + Malonyl-CoA (R00742, EC 6.4.1.2). Catalysed by acetyl-CoA carboxylase biotin carboxyl carrier protein: FraEuI1c_0798; acetyl-CoA/propionyl-CoA/long-chain acyl-CoA carboxylase, biotin carboxylase, biotin carboxyl carrier protein: FraEuI1c_6121; acetyl-CoA/propionyl-CoA carboxylase carboxyl transferase subunit: FraEuI1c_1184, FraEuI1c_3080.
(S)-Methylmalonate semialdehyde => Propanoyl-CoA. (S)-Methylmalonate semialdehyde + CoA + NAD+ <=> Propanoyl-CoA + CO2 + NADH + H+ (R00935, EC 1.2.1.27). Catalysed by malonate-semialdehyde dehydrogenase (acetylating) / methylmalonate-semialdehyde dehydrogenase: FraEuI1c_5929.
Succinate <=> Succinyl-CoA. ATP + Succinate + CoA <=> ADP + Orthophosphate + Succinyl-CoA (R00405, EC 6.2.1.5). Catalysed by succinyl-CoA synthetase alpha subunit: FraEuI1c_6160; succinyl-CoA synthetase beta subunit: FraEuI1c_6161.

Compounds on the reference map, across all species:
Acetyl-CoA; Succinate; Thiamin diphosphate; Malonyl-CoA; Succinyl-CoA; beta-Alanine; Propanoyl-CoA; 2-Oxobutanoate; Glycerone phosphate; Propanoate; (S)-Lactate; 3-Oxopropanoate; (S)-Lactaldehyde; Propanal; Acrylic acid; Methylglyoxal; Propane-1,2-diol; (S)-Methylmalonyl-CoA; Propynoate; Lactoyl-CoA; Propenoyl-CoA; 3-Hydroxypropanoate; (R)-Methylmalonyl-CoA; Methylmalonate; 2-Methylcitrate; beta-Alanyl-CoA; Propanoyl phosphate; (Z)-But-2-ene-1,2,3-tricarboxylate; (2S,3R)-3-Hydroxybutane-1,2,3-tricarboxylate; Hydroxyacetone; 3-Hydroxypropionyl-CoA; Propane-1-ol; Propionyladenylate; 2-Hydroxybutanoic acid; 3-Oxopropionyl-CoA; (S)-Methylmalonate semialdehyde; Enzyme N6-(lipoyl)lysine; Enzyme N6-(dihydrolipoyl)lysine; 2-(alpha-Hydroxypropyl)thiamine diphosphate; Enzyme N6-(S-propyldihydrolipoyl)lysine; 2-Methyl-trans-aconitate

Modules complete in this genome:
Propanoyl-CoA metabolism, propanoyl-CoA => succinyl-CoA (M00741)

Related pathways:
Glycolysis / Gluconeogenesis; Citrate cycle (TCA cycle); Glycine, serine and threonine metabolism; Cysteine and methionine metabolism; Valine, leucine and isoleucine degradation; beta-Alanine metabolism; Pyruvate metabolism; C5-Branched dibasic acid metabolism; Pantothenate and CoA biosynthesis
